MapMan bin: RNA processing > organelle machinery > post-transcriptional gene expression regulation > plastidial mRNA processing factor (SOT5)
Species: Brassica oleracea
Database: MapMan bin assignment (PLAZA 5.0)
Identifier: 16.11.5.10
Parent bin: RNA processing > organelle machinery > post-transcriptional gene expression regulation

Genes assigned to this bin (1):
- BolC5t31696H
